Bacillus velezensis CC09

Carbohydrate-active enzymes of this genome, by CAZy family (locus or protein name [GenBank protein]).
Taxonomy ID: 492670
Lineage: cellular organisms; Bacteria; Bacillati; Bacillota; Bacilli; Caryophanales; Bacillaceae; Bacillus; Bacillus subtilis group; Bacillus amyloliquefaciens group
Glycoside Hydrolases (GH) in 43 proteins; GlycosylTransferases (GT) in 41 proteins; Polysaccharide Lyases (PL) in 3 proteins; Carbohydrate Esterases (CE) in 8 proteins; Auxiliary Activitys (AA) in 1 proteins; Carbohydrate-Binding Modules (CBM) in 18 proteins

GH1 (5): A1D33_010295 [ANB47685.1]; A1D33_007495 [ANB47159.1]; A1D33_019410 [ANB49458.1]; A1D33_010070 [ANB47641.1]; A1D33_003270 [ANB46360.1]
GH3 (1): A1D33_008235 [ANB47302.1]
GH4 (3): A1D33_005275 [ANB46735.1]; A1D33_014650 [ANB48520.1]; A1D33_010365 [ANB47699.1]
GH5+CBM3 (1): A1D33_000185 [ANB45748.1]
GH11 (1): A1D33_011310 [ANB47886.1]
GH13 (3): A1D33_005455 [ANB46771.1]; A1D33_014110 [ANB48437.1]; A1D33_007735 [ANB47207.1]
GH13+CBM26 (1): A1D33_007645 [ANB47189.1]
GH16 (1): A1D33_010155 [ANB47657.1]
GH18 (1): A1D33_002485 [ANB46204.1]
GH23 (3): A1D33_019655 [ANB49506.1]; A1D33_018230 [ANB49227.1]; A1D33_003625 [ANB46429.1]
GH26 (1): A1D33_010280 [ANB47682.1]
GH30 (2): A1D33_019415 [ANB49459.1]; A1D33_000165 [ANB45744.1]
GH32 (3): A1D33_009430 [ANB47517.1]; A1D33_010600 [ANB47745.1]; A1D33_012345 [ANB48089.1]
GH43 (2): A1D33_015285 [ANB48647.1]; A1D33_010055 [ANB47638.1]
GH43+CBM6 (1): A1D33_000160 [ANB45743.1]
GH43+CBM91 (1): A1D33_000565 [ANB45822.1]
GH46 (1): A1D33_013405 [ANB48297.1]
GH51 (2): A1D33_015435 [ANB48677.1]; A1D33_015330 [ANB48656.1]
GH53 (1): A1D33_003300 [ANB46366.1]
GH68 (1): A1D33_009435 [ANB47518.1]
GH73 (3): A1D33_020040 [ANB49581.1]; A1D33_014195 [ANB48453.1]; A1D33_011755 [ANB47972.1]
GH126 (1): A1D33_007055 [ANB47071.1]
GH171 (1): A1D33_008240 [ANB47303.1]
GHnc (1): A1D33_018210 [ANB49224.1]
GT1 (3): A1D33_019505 [ANB49477.1]; A1D33_003205 [ANB46347.1]; A1D33_006370 [ANB46943.1]
GT2 (15): A1D33_010615 [ANB47748.1]; A1D33_005675 [ANB46814.1]; A1D33_005640 [ANB46807.1]; A1D33_010645 [ANB47754.1]; A1D33_002890 [ANB46285.1]; A1D33_007040 [ANB47068.1]; A1D33_011775 [ANB47976.1]; A1D33_005110 [ANB46702.1]; A1D33_002755 [ANB46258.1]; A1D33_011855 [ANB47992.1]; A1D33_019300 [ANB49436.1]; A1D33_012455 [ANB48110.1]; A1D33_011730 [ANB47967.1]; A1D33_012465 [ANB48112.1]; A1D33_012440 [ANB48107.1]
GT4 (7): A1D33_017960 [ANB49175.1]; A1D33_009485 [ANB47528.1]; A1D33_011860 [ANB47993.1]; A1D33_011835 [ANB47988.1]; A1D33_009500 [ANB47531.1]; A1D33_012445 [ANB48108.1]; A1D33_012435 [ANB48106.1]
GT8 (1): A1D33_010415 [ANB47709.1]
GT26 (1): A1D33_011765 [ANB47974.1]
GT28 (2): A1D33_019080 [ANB49393.1]; A1D33_001740 [ANB46056.1]
GT51 (4): A1D33_013985 [ANB48413.1]; A1D33_018025 [ANB49188.1]; A1D33_004250 [ANB46551.1]; A1D33_010885 [ANB47802.1]
GT119 (4): A1D33_010565 [ANB47738.1]; A1D33_001745 [ANB46057.1]; A1D33_011360 [ANB47896.1]; A1D33_001920 [ANB46092.1]
GT122 (1): A1D33_012450 [ANB48109.1]
GTnc (3): A1D33_005670 [ANB46813.1]; A1D33_005680 [ANB46815.1]; A1D33_010675 [ANB47760.1]
PL1 (2): A1D33_010085 [ANB47644.1]; A1D33_005590 [ANB46797.1]
PL9 (1): A1D33_012010 [ANB48023.1]
CE4 (5): A1D33_016290 [ANB48843.1]; A1D33_001005 [ANB45909.1]; A1D33_005350 [ANB46750.1]; A1D33_004480 [ANB46597.1]; A1D33_008355 [ANB47315.1]
CE7 (1): A1D33_007580 [ANB47176.1]
CE9 (1): A1D33_012145 [ANB48049.1]
CE14 (1): A1D33_017955 [ANB49174.1]
AA10 (1): A1D33_000485 [ANB45806.1]
CBM50 (8): A1D33_002495 [ANB46206.1]; A1D33_002930 [ANB46293.1]; A1D33_002490 [ANB46205.1]; A1D33_015660 [ANB48720.1]; A1D33_003120 [ANB46330.1]; A1D33_002360 [ANB46179.1]; A1D33_017695 [ANB49122.1]; A1D33_015800 [ANB48748.1]
CBM50+CBM50 (2): A1D33_019625 [ANB49500.1]; A1D33_004580 [ANB46617.1]
CBM50+CBM50+CBM50+CBM50 (1): A1D33_019510 [ANB49478.1]
CBM50+CBM50+CBM50+CBM50+CBM50 (1): A1D33_004605 [ANB46622.1]
CBM50+CBM50+GH18 (2): A1D33_009105 [ANB47456.1]; A1D33_002705 [ANB46248.1]